# glysoja_014241 targets (part 2 of 2)

Organism: Glycine soja
Source: PlantRegMap
Method: promoter motif matches that lie in conserved elements or pass the FunTFBS conservation filter

Targets with a motif in a conserved element, continued:
glysoja_011606 glysoja_011620 glysoja_011642 glysoja_011729 glysoja_011743 glysoja_011797 glysoja_011803 glysoja_011860 glysoja_011861 glysoja_011862 glysoja_011871 glysoja_011879 glysoja_011889 glysoja_011904 glysoja_011906 glysoja_011909 glysoja_011921 glysoja_011979 glysoja_012001 glysoja_012028 glysoja_012041 glysoja_012049 glysoja_012084 glysoja_012149 glysoja_012256
glysoja_012272 glysoja_012306 glysoja_012328 glysoja_012349 glysoja_012368 glysoja_012375 glysoja_012416 glysoja_012435 glysoja_012494 glysoja_012509 glysoja_012522 glysoja_012523 glysoja_012524 glysoja_012568 glysoja_012578 glysoja_012588 glysoja_012654 glysoja_012663 glysoja_012707 glysoja_012715 glysoja_012788 glysoja_012792 glysoja_012796 glysoja_012808 glysoja_012843
glysoja_012902 glysoja_012916 glysoja_012923 glysoja_012951 glysoja_012953 glysoja_012999 glysoja_013007 glysoja_013014 glysoja_013024 glysoja_013050 glysoja_013056 glysoja_013062 glysoja_013141 glysoja_013153 glysoja_013195 glysoja_013239 glysoja_013314 glysoja_013352 glysoja_013381 glysoja_013444 glysoja_013455 glysoja_013527 glysoja_013559 glysoja_013582 glysoja_013635
glysoja_013656 glysoja_013734 glysoja_013739 glysoja_013775 glysoja_013784 glysoja_013790 glysoja_013811 glysoja_013812 glysoja_013820 glysoja_013856 glysoja_013888 glysoja_013906 glysoja_013942 glysoja_014014 glysoja_014030 glysoja_014045 glysoja_014049 glysoja_014058 glysoja_014108 glysoja_014135 glysoja_014154 glysoja_014174 glysoja_014238 glysoja_014248 glysoja_014264
glysoja_014304 glysoja_014311 glysoja_014324 glysoja_014353 glysoja_014375 glysoja_014394 glysoja_014404 glysoja_014405 glysoja_014417 glysoja_014424 glysoja_014445 glysoja_014512 glysoja_014514 glysoja_014558 glysoja_014564 glysoja_014565 glysoja_014604 glysoja_014610 glysoja_014648 glysoja_014667 glysoja_014704 glysoja_014714 glysoja_014744 glysoja_014761 glysoja_014826
glysoja_014938 glysoja_014948 glysoja_014951 glysoja_015037 glysoja_015064 glysoja_015078 glysoja_015132 glysoja_015150 glysoja_015225 glysoja_015233 glysoja_015297 glysoja_015320 glysoja_015326 glysoja_015333 glysoja_015394 glysoja_015410 glysoja_015440 glysoja_015452 glysoja_015477 glysoja_015653 glysoja_015678 glysoja_015763 glysoja_015780 glysoja_015783 glysoja_015785
glysoja_015793 glysoja_015798 glysoja_015814 glysoja_015831 glysoja_015850 glysoja_015929 glysoja_015982 glysoja_015988 glysoja_015989 glysoja_015994 glysoja_016046 glysoja_016055 glysoja_016057 glysoja_016075 glysoja_016108 glysoja_016113 glysoja_016116 glysoja_016143 glysoja_016148 glysoja_016150 glysoja_016153 glysoja_016223 glysoja_016249 glysoja_016261 glysoja_016267
glysoja_016270 glysoja_016319 glysoja_016346 glysoja_016351 glysoja_016381 glysoja_016468 glysoja_016519 glysoja_016525 glysoja_016559 glysoja_016568 glysoja_016571 glysoja_016572 glysoja_016608 glysoja_016609 glysoja_016687 glysoja_016691 glysoja_016739 glysoja_016816 glysoja_016836 glysoja_016883 glysoja_016900 glysoja_016908 glysoja_017070 glysoja_017081 glysoja_017085
glysoja_017121 glysoja_017133 glysoja_017237 glysoja_017243 glysoja_017258 glysoja_017282 glysoja_017422 glysoja_017423 glysoja_017494 glysoja_017496 glysoja_017503 glysoja_017533 glysoja_017547 glysoja_017554 glysoja_017555 glysoja_017624 glysoja_017642 glysoja_017673 glysoja_017689 glysoja_017690 glysoja_017717 glysoja_017770 glysoja_017779 glysoja_017781 glysoja_017787
glysoja_017799 glysoja_017805 glysoja_017945 glysoja_017946 glysoja_017949 glysoja_017958 glysoja_017965 glysoja_017968 glysoja_018024 glysoja_018053 glysoja_018056 glysoja_018067 glysoja_018118 glysoja_018119 glysoja_018121 glysoja_018150 glysoja_018156 glysoja_018184 glysoja_018196 glysoja_018205 glysoja_018294 glysoja_018346 glysoja_018354 glysoja_018431 glysoja_018439
glysoja_018456 glysoja_018474 glysoja_018483 glysoja_018487 glysoja_018513 glysoja_018538 glysoja_018572 glysoja_018583 glysoja_018675 glysoja_018694 glysoja_018800 glysoja_018827 glysoja_018874 glysoja_019101 glysoja_019111 glysoja_019132 glysoja_019174 glysoja_019189 glysoja_019195 glysoja_019262 glysoja_019276 glysoja_019281 glysoja_019357 glysoja_019397 glysoja_019419
glysoja_019424 glysoja_019449 glysoja_019458 glysoja_019474 glysoja_019475 glysoja_019512 glysoja_019514 glysoja_019526 glysoja_019564 glysoja_019565 glysoja_019568 glysoja_019587 glysoja_019595 glysoja_019605 glysoja_019612 glysoja_019633 glysoja_019650 glysoja_019681 glysoja_019730 glysoja_019790 glysoja_019791 glysoja_019805 glysoja_019806 glysoja_019838 glysoja_019876
glysoja_019900 glysoja_019908 glysoja_019910 glysoja_019948 glysoja_019999 glysoja_020006 glysoja_020046 glysoja_020079 glysoja_020103 glysoja_020114 glysoja_020116 glysoja_020120 glysoja_020124 glysoja_020130 glysoja_020152 glysoja_020196 glysoja_020201 glysoja_020216 glysoja_020221 glysoja_020296 glysoja_020297 glysoja_020303 glysoja_020308 glysoja_020356 glysoja_020401
glysoja_020443 glysoja_020459 glysoja_020491 glysoja_020521 glysoja_020551 glysoja_020569 glysoja_020574 glysoja_020645 glysoja_020656 glysoja_020676 glysoja_020688 glysoja_020703 glysoja_020725 glysoja_020753 glysoja_020817 glysoja_020878 glysoja_020905 glysoja_020928 glysoja_020964 glysoja_020989 glysoja_021022 glysoja_021037 glysoja_021047 glysoja_021051 glysoja_021074
glysoja_021081 glysoja_021120 glysoja_021130 glysoja_021159 glysoja_021215 glysoja_021260 glysoja_021274 glysoja_021284 glysoja_021285 glysoja_021287 glysoja_021292 glysoja_021315 glysoja_021316 glysoja_021367 glysoja_021388 glysoja_021400 glysoja_021422 glysoja_021442 glysoja_021470 glysoja_021475 glysoja_021478 glysoja_021521 glysoja_021627 glysoja_021681 glysoja_021756
glysoja_021773 glysoja_021791 glysoja_021802 glysoja_021831 glysoja_021842 glysoja_021862 glysoja_021880 glysoja_021881 glysoja_021922 glysoja_022004 glysoja_022007 glysoja_022016 glysoja_022021 glysoja_022072 glysoja_022083 glysoja_022122 glysoja_022128 glysoja_022148 glysoja_022225 glysoja_022236 glysoja_022291 glysoja_022296 glysoja_022395 glysoja_022399 glysoja_022412
glysoja_022419 glysoja_022421 glysoja_022529 glysoja_022552 glysoja_022580 glysoja_022613 glysoja_022620 glysoja_022676 glysoja_022677 glysoja_022724 glysoja_022749 glysoja_022781 glysoja_022837 glysoja_022891 glysoja_022903 glysoja_022948 glysoja_022950 glysoja_022960 glysoja_023004 glysoja_023017 glysoja_023020 glysoja_023081 glysoja_023105 glysoja_023119 glysoja_023147
glysoja_023155 glysoja_023215 glysoja_023241 glysoja_023270 glysoja_023304 glysoja_023354 glysoja_023375 glysoja_023412 glysoja_023462 glysoja_023476 glysoja_023576 glysoja_023581 glysoja_023583 glysoja_023607 glysoja_023611 glysoja_023629 glysoja_023646 glysoja_023682 glysoja_023693 glysoja_023707 glysoja_023722 glysoja_023732 glysoja_023801 glysoja_023840 glysoja_023852
glysoja_023862 glysoja_023896 glysoja_023929 glysoja_023937 glysoja_023944 glysoja_023953 glysoja_024013 glysoja_024058 glysoja_024073 glysoja_024077 glysoja_024086 glysoja_024097 glysoja_024202 glysoja_024217 glysoja_024222 glysoja_024235 glysoja_024241 glysoja_024250 glysoja_024257 glysoja_024294 glysoja_024297 glysoja_024368 glysoja_024381 glysoja_024396 glysoja_024420
glysoja_024421 glysoja_024433 glysoja_024504 glysoja_024514 glysoja_024518 glysoja_024519 glysoja_024535 glysoja_024536 glysoja_024562 glysoja_024570 glysoja_024572 glysoja_024602 glysoja_024642 glysoja_024662 glysoja_024687 glysoja_024711 glysoja_024742 glysoja_024767 glysoja_024849 glysoja_024931 glysoja_024942 glysoja_024984 glysoja_025004 glysoja_025041 glysoja_025053
glysoja_025056 glysoja_025151 glysoja_025192 glysoja_025217 glysoja_025242 glysoja_025243 glysoja_025291 glysoja_025299 glysoja_025316 glysoja_025351 glysoja_025421 glysoja_025453 glysoja_025473 glysoja_025474 glysoja_025486 glysoja_025567 glysoja_025588 glysoja_025590 glysoja_025601 glysoja_025648 glysoja_025663 glysoja_025711 glysoja_025733 glysoja_025739 glysoja_025763
glysoja_025818 glysoja_025821 glysoja_025825 glysoja_025863 glysoja_025943 glysoja_026024 glysoja_026082 glysoja_026147 glysoja_026168 glysoja_026232 glysoja_026240 glysoja_026253 glysoja_026258 glysoja_026272 glysoja_026280 glysoja_026305 glysoja_026311 glysoja_026328 glysoja_026333 glysoja_026378 glysoja_026395 glysoja_026421 glysoja_026425 glysoja_026435 glysoja_026452
glysoja_026563 glysoja_026589 glysoja_026622 glysoja_026635 glysoja_026660 glysoja_026727 glysoja_026746 glysoja_026759 glysoja_026776 glysoja_026787 glysoja_026789 glysoja_026791 glysoja_026810 glysoja_026814 glysoja_026834 glysoja_026836 glysoja_026859 glysoja_026865 glysoja_026895 glysoja_026906 glysoja_026914 glysoja_026919 glysoja_026925 glysoja_026933 glysoja_026937
glysoja_027002 glysoja_027032 glysoja_027047 glysoja_027062 glysoja_027064 glysoja_027075 glysoja_027134 glysoja_027146 glysoja_027151 glysoja_027170 glysoja_027188 glysoja_027246 glysoja_027316 glysoja_027331 glysoja_027350 glysoja_027391 glysoja_027394 glysoja_027464 glysoja_027528 glysoja_027533 glysoja_027564 glysoja_027566 glysoja_027647 glysoja_027667 glysoja_027740
glysoja_027770 glysoja_027796 glysoja_027824 glysoja_027854 glysoja_027870 glysoja_027929 glysoja_027932 glysoja_027945 glysoja_027969 glysoja_027970 glysoja_028004 glysoja_028055 glysoja_028094 glysoja_028127 glysoja_028191 glysoja_028216 glysoja_028220 glysoja_028225 glysoja_028251 glysoja_028258 glysoja_028261 glysoja_028275 glysoja_028302 glysoja_028322 glysoja_028343
glysoja_028345 glysoja_028353 glysoja_028363 glysoja_028416 glysoja_028439 glysoja_028441 glysoja_028460 glysoja_028461 glysoja_028470 glysoja_028480 glysoja_028523 glysoja_028566 glysoja_028574 glysoja_028640 glysoja_028677 glysoja_028686 glysoja_028700 glysoja_028703 glysoja_028713 glysoja_028721 glysoja_028922 glysoja_028941 glysoja_028961 glysoja_028970 glysoja_028985
glysoja_029003 glysoja_029025 glysoja_029053 glysoja_029070 glysoja_029084 glysoja_029096 glysoja_029108 glysoja_029122 glysoja_029180 glysoja_029207 glysoja_029238 glysoja_029246 glysoja_029275 glysoja_029308 glysoja_029312 glysoja_029340 glysoja_029341 glysoja_029365 glysoja_029371 glysoja_029391 glysoja_029448 glysoja_029464 glysoja_029479 glysoja_029516 glysoja_029556
glysoja_029616 glysoja_029617 glysoja_029627 glysoja_029638 glysoja_029653 glysoja_029731 glysoja_029786 glysoja_029789 glysoja_029897 glysoja_029898 glysoja_029994 glysoja_030038 glysoja_030046 glysoja_030057 glysoja_030119 glysoja_030190 glysoja_030249 glysoja_030259 glysoja_030269 glysoja_030321 glysoja_030322 glysoja_030325 glysoja_030332 glysoja_030420 glysoja_030453
glysoja_030473 glysoja_030476 glysoja_030530 glysoja_030551 glysoja_030566 glysoja_030593 glysoja_030653 glysoja_030665 glysoja_030718 glysoja_030730 glysoja_030802 glysoja_030814 glysoja_030882 glysoja_030889 glysoja_030918 glysoja_030925 glysoja_030936 glysoja_030955 glysoja_031007 glysoja_031064 glysoja_031143 glysoja_031167 glysoja_031172 glysoja_031225 glysoja_031255
glysoja_031260 glysoja_031303 glysoja_031338 glysoja_031446 glysoja_031476 glysoja_031572 glysoja_031609 glysoja_031636 glysoja_031653 glysoja_031658 glysoja_031668 glysoja_031704 glysoja_031732 glysoja_031737 glysoja_031744 glysoja_031799 glysoja_031811 glysoja_031847 glysoja_031853 glysoja_031866 glysoja_031878 glysoja_031883 glysoja_031895 glysoja_031955 glysoja_031986
glysoja_032021 glysoja_032041 glysoja_032129 glysoja_032275 glysoja_032293 glysoja_032309 glysoja_032323 glysoja_032336 glysoja_032413 glysoja_032464 glysoja_032473 glysoja_032517 glysoja_032532 glysoja_032535 glysoja_032607 glysoja_032632 glysoja_032640 glysoja_032708 glysoja_032735 glysoja_032824 glysoja_032850 glysoja_032926 glysoja_032949 glysoja_032957 glysoja_033016
glysoja_033052 glysoja_033094 glysoja_033095 glysoja_033149 glysoja_033183 glysoja_033237 glysoja_033310 glysoja_033326 glysoja_033338 glysoja_033364 glysoja_033389 glysoja_033392 glysoja_033429 glysoja_033442 glysoja_033481 glysoja_033487 glysoja_033491 glysoja_033563 glysoja_033565 glysoja_033575 glysoja_033589 glysoja_033610 glysoja_033719 glysoja_033777 glysoja_033804
glysoja_033806 glysoja_033815 glysoja_033833 glysoja_033839 glysoja_033890 glysoja_033897 glysoja_033941 glysoja_033977 glysoja_034041 glysoja_034048 glysoja_034049 glysoja_034053 glysoja_034155 glysoja_034157 glysoja_034185 glysoja_034188 glysoja_034195 glysoja_034197 glysoja_034208 glysoja_034218 glysoja_034264 glysoja_034285 glysoja_034334 glysoja_034464 glysoja_034508
glysoja_034557 glysoja_034656 glysoja_034665 glysoja_034713 glysoja_034744 glysoja_034773 glysoja_034789 glysoja_034821 glysoja_034855 glysoja_034892 glysoja_034912 glysoja_034956 glysoja_034994 glysoja_035055 glysoja_035065 glysoja_035074 glysoja_035120 glysoja_035124 glysoja_035158 glysoja_035165 glysoja_035171 glysoja_035205 glysoja_035207 glysoja_035226 glysoja_035233
glysoja_035243 glysoja_035253 glysoja_035261 glysoja_035268 glysoja_035273 glysoja_035274 glysoja_035310 glysoja_035328 glysoja_035348 glysoja_035368 glysoja_035410 glysoja_035422 glysoja_035466 glysoja_035547 glysoja_035748 glysoja_035777 glysoja_035815 glysoja_035827 glysoja_035846 glysoja_035861 glysoja_035868 glysoja_035929 glysoja_035944 glysoja_035956 glysoja_035994
glysoja_036007 glysoja_036063 glysoja_036067 glysoja_036071 glysoja_036143 glysoja_036242 glysoja_036322 glysoja_036333 glysoja_036348 glysoja_036366 glysoja_036367 glysoja_036405 glysoja_036418 glysoja_036430 glysoja_036467 glysoja_036524 glysoja_036574 glysoja_036611 glysoja_036628 glysoja_036656 glysoja_036737 glysoja_036746 glysoja_036798 glysoja_036818 glysoja_036842
glysoja_036857 glysoja_036942 glysoja_036956 glysoja_036976 glysoja_036988 glysoja_037015 glysoja_037039 glysoja_037049 glysoja_037070 glysoja_037095 glysoja_037111 glysoja_037142 glysoja_037166 glysoja_037190 glysoja_037243 glysoja_037331 glysoja_037348 glysoja_037349 glysoja_037350 glysoja_037356 glysoja_037397 glysoja_037401 glysoja_037426 glysoja_037433 glysoja_037458
glysoja_037463 glysoja_037467 glysoja_037518 glysoja_037550 glysoja_037554 glysoja_037590 glysoja_037594 glysoja_037662 glysoja_037681 glysoja_037692 glysoja_037699 glysoja_037717 glysoja_037723 glysoja_037745 glysoja_037817 glysoja_037964 glysoja_038046 glysoja_038071 glysoja_038139 glysoja_038142 glysoja_038163 glysoja_038169 glysoja_038180 glysoja_038214 glysoja_038305
glysoja_038307 glysoja_038309 glysoja_038324 glysoja_038401 glysoja_038412 glysoja_038552 glysoja_038556 glysoja_038642 glysoja_038667 glysoja_038706 glysoja_038900 glysoja_038908 glysoja_038946 glysoja_038958 glysoja_038969 glysoja_039025 glysoja_039031 glysoja_039049 glysoja_039156 glysoja_039166 glysoja_039200 glysoja_039223 glysoja_039235 glysoja_039238 glysoja_039268
glysoja_039381 glysoja_039470 glysoja_039472 glysoja_039499 glysoja_039569 glysoja_039572 glysoja_039716 glysoja_039734 glysoja_039830 glysoja_039838 glysoja_039852 glysoja_039876 glysoja_039915 glysoja_039947 glysoja_040039 glysoja_040120 glysoja_040149 glysoja_040158 glysoja_040202 glysoja_040231 glysoja_040261 glysoja_040292 glysoja_040374 glysoja_040447 glysoja_040493
glysoja_040498 glysoja_040514 glysoja_040521 glysoja_040590 glysoja_040661 glysoja_040705 glysoja_040730 glysoja_040794 glysoja_040833 glysoja_040846 glysoja_040873 glysoja_040925 glysoja_040927 glysoja_040957 glysoja_040977 glysoja_040978 glysoja_040990 glysoja_041017 glysoja_041027 glysoja_041084 glysoja_041120 glysoja_041159 glysoja_041176 glysoja_041293 glysoja_041294
glysoja_041440 glysoja_041455 glysoja_041503 glysoja_041534 glysoja_041585 glysoja_041650 glysoja_041696 glysoja_041701 glysoja_041731 glysoja_041808 glysoja_041824 glysoja_041873 glysoja_041988 glysoja_042016 glysoja_042044 glysoja_042120 glysoja_042126 glysoja_042132 glysoja_042155 glysoja_042202 glysoja_042253 glysoja_042314 glysoja_042325 glysoja_042430 glysoja_042452
glysoja_042453 glysoja_042454 glysoja_042501 glysoja_042544 glysoja_042605 glysoja_042625 glysoja_042734 glysoja_042735 glysoja_042750 glysoja_042873 glysoja_042874 glysoja_042958 glysoja_043007 glysoja_043098 glysoja_043120 glysoja_043121 glysoja_043152 glysoja_043196 glysoja_043231 glysoja_043262 glysoja_043391 glysoja_043427 glysoja_043438 glysoja_043459 glysoja_043497
glysoja_043583 glysoja_043606 glysoja_043638 glysoja_043651 glysoja_043690 glysoja_043723 glysoja_043772 glysoja_043797 glysoja_043798 glysoja_043809 glysoja_043894 glysoja_043989 glysoja_044162 glysoja_044163 glysoja_044168 glysoja_044199 glysoja_044209 glysoja_044242 glysoja_044251 glysoja_044275 glysoja_044291 glysoja_044355 glysoja_044357 glysoja_044388 glysoja_044424
glysoja_044447 glysoja_044473 glysoja_044499 glysoja_044500 glysoja_044528 glysoja_044546 glysoja_044550 glysoja_044682 glysoja_044737 glysoja_044743 glysoja_044784 glysoja_044803 glysoja_044831 glysoja_044853 glysoja_044859 glysoja_044864 glysoja_044925 glysoja_044978 glysoja_044989 glysoja_045054 glysoja_045109 glysoja_045139 glysoja_045183 glysoja_045230 glysoja_045238
glysoja_045272 glysoja_045312 glysoja_045337 glysoja_045442 glysoja_045493 glysoja_045497 glysoja_045520 glysoja_045541 glysoja_045549 glysoja_045623 glysoja_045625 glysoja_045657 glysoja_045664 glysoja_045672 glysoja_045687 glysoja_045695 glysoja_045722 glysoja_045747 glysoja_045786 glysoja_045868 glysoja_045929 glysoja_045949 glysoja_046005 glysoja_046047 glysoja_046058
glysoja_046061 glysoja_046147 glysoja_046177 glysoja_046296 glysoja_046320 glysoja_046372 glysoja_046443 glysoja_046476 glysoja_046516 glysoja_046598 glysoja_046641 glysoja_046728 glysoja_046729 glysoja_046776 glysoja_046777 glysoja_046826 glysoja_046881 glysoja_046944 glysoja_047028 glysoja_047047 glysoja_047058 glysoja_047097 glysoja_047105 glysoja_047194 glysoja_047372
glysoja_047476 glysoja_047478 glysoja_047578 glysoja_047604 glysoja_047628 glysoja_047784 glysoja_047811 glysoja_047936 glysoja_047955 glysoja_048029 glysoja_048065 glysoja_048095 glysoja_048142 glysoja_048284 glysoja_048320 glysoja_048365 glysoja_048434 glysoja_048503 glysoja_048590 glysoja_048610 glysoja_048658 glysoja_048716 glysoja_048800 glysoja_048835 glysoja_048870
glysoja_048881 glysoja_048900 glysoja_048922 glysoja_048924 glysoja_048926 glysoja_048982 glysoja_049037 glysoja_049083 glysoja_049183 glysoja_049280 glysoja_049281 glysoja_049288 glysoja_049328 glysoja_049403 glysoja_049430 glysoja_049431 glysoja_049448 glysoja_049462 glysoja_049483 glysoja_049501 glysoja_049510 glysoja_049586 glysoja_049592 glysoja_049639 glysoja_049674
glysoja_049675 glysoja_049825 glysoja_049834 glysoja_049841 glysoja_049879 glysoja_049942 glysoja_049955 glysoja_050012 glysoja_050023 glysoja_050040 glysoja_050179
